Organism: Cenchrus purpureus
Source: MapMan bin assignment (PLAZA 5.0) (part 2 of 3)

EC_1 oxidoreductases, continued:
GWHGAORA043280, GWHGAORA037164, GWHGAORA042679, GWHGAORA061210, GWHGAORA053398, GWHGAORA007449, GWHGAORA061772, GWHGAORA058594, GWHGAORA008742, GWHGAORA032340, GWHGAORA012458, GWHGAORA027614, GWHGAORA021784, GWHGAORA056609, GWHGAORA033384, GWHGAORA001940, GWHGAORA017238, GWHGAORA012155, GWHGAORA021690, GWHGAORA032343, GWHGAORA023525, GWHGAORA044016, GWHGAORA061624, GWHGAORA033802, GWHGAORA030334,
GWHGAORA064679, GWHGAORA024248, GWHGAORA011151, GWHGAORA003354, GWHGAORA032338, GWHGAORA018682, GWHGAORA006527

EC_2 transferases (2325):
GWHGAORA038443, GWHGAORA006667, GWHGAORA000657, GWHGAORA010039, GWHGAORA029713, GWHGAORA008485, GWHGAORA013808, GWHGAORA025595, GWHGAORA023963, GWHGAORA048693, GWHGAORA001095, GWHGAORA036070, GWHGAORA008360, GWHGAORA031408, GWHGAORA063101, GWHGAORA061149, GWHGAORA021541, GWHGAORA006760, GWHGAORA038943, GWHGAORA056569, GWHGAORA031954, GWHGAORA063435, GWHGAORA042767, GWHGAORA034938, GWHGAORA004272,
GWHGAORA001831, GWHGAORA049510, GWHGAORA044154, GWHGAORA037100, GWHGAORA021206, GWHGAORA025503, GWHGAORA060181, GWHGAORA005475, GWHGAORA034669, GWHGAORA060466, GWHGAORA032587, GWHGAORA051039, GWHGAORA019374, GWHGAORA050451, GWHGAORA024308, GWHGAORA029631, GWHGAORA031197, GWHGAORA058579, GWHGAORA035361, GWHGAORA044527, GWHGAORA008746, GWHGAORA044363, GWHGAORA005828, GWHGAORA019908, GWHGAORA004461,
GWHGAORA021044, GWHGAORA058856, GWHGAORA059013, GWHGAORA022895, GWHGAORA060988, GWHGAORA022029, GWHGAORA032429, GWHGAORA024672, GWHGAORA010383, GWHGAORA041514, GWHGAORA016896, GWHGAORA060980, GWHGAORA012558, GWHGAORA020578, GWHGAORA017654, GWHGAORA059000, GWHGAORA057029, GWHGAORA012825, GWHGAORA027730, GWHGAORA000075, GWHGAORA045042, GWHGAORA063299, GWHGAORA062234, GWHGAORA001600, GWHGAORA032799,
GWHGAORA045200, GWHGAORA009315, GWHGAORA065050, GWHGAORA010999, GWHGAORA042323, GWHGAORA058813, GWHGAORA000286, GWHGAORA007004, GWHGAORA009102, GWHGAORA050842, GWHGAORA015023, GWHGAORA048804, GWHGAORA028539, GWHGAORA012974, GWHGAORA048499, GWHGAORA012541, GWHGAORA063890, GWHGAORA000105, GWHGAORA064621, GWHGAORA000041, GWHGAORA063322, GWHGAORA042435, GWHGAORA003466, GWHGAORA010952, GWHGAORA057447,
GWHGAORA042904, GWHGAORA000095, GWHGAORA036043, GWHGAORA002060, GWHGAORA039775, GWHGAORA017244, GWHGAORA030349, GWHGAORA051700, GWHGAORA062987, GWHGAORA037116, GWHGAORA012133, GWHGAORA048974, GWHGAORA009388, GWHGAORA063254, GWHGAORA015106, GWHGAORA055909, GWHGAORA057819, GWHGAORA017003, GWHGAORA024136, GWHGAORA060566, GWHGAORA004138, GWHGAORA058319, GWHGAORA026812, GWHGAORA062496, GWHGAORA015770,
GWHGAORA027959, GWHGAORA019113, GWHGAORA046774, GWHGAORA004271, GWHGAORA042284, GWHGAORA001658, GWHGAORA007536, GWHGAORA056163, GWHGAORA024074, GWHGAORA011599, GWHGAORA042920, GWHGAORA000014, GWHGAORA023515, GWHGAORA001909, GWHGAORA031694, GWHGAORA042312, GWHGAORA019683, GWHGAORA008747, GWHGAORA003758, GWHGAORA034614, GWHGAORA025492, GWHGAORA064097, GWHGAORA058641, GWHGAORA049471, GWHGAORA012456,
GWHGAORA020343, GWHGAORA043382, GWHGAORA044119, GWHGAORA042176, GWHGAORA045065, GWHGAORA055129, GWHGAORA057023, GWHGAORA042942, GWHGAORA022201, GWHGAORA007572, GWHGAORA040199, GWHGAORA048096, GWHGAORA032502, GWHGAORA023412, GWHGAORA015641, GWHGAORA045281, GWHGAORA062388, GWHGAORA009109, GWHGAORA063014, GWHGAORA038589, GWHGAORA041029, GWHGAORA047594, GWHGAORA040732, GWHGAORA033544, GWHGAORA000198,
GWHGAORA000088, GWHGAORA027743, GWHGAORA003649, GWHGAORA062129, GWHGAORA036275, GWHGAORA000566, GWHGAORA026379, GWHGAORA057546, GWHGAORA031637, GWHGAORA038612, GWHGAORA001049, GWHGAORA061097, GWHGAORA033623, GWHGAORA017809, GWHGAORA009704, GWHGAORA057016, GWHGAORA000649, GWHGAORA024190, GWHGAORA017048, GWHGAORA020280, GWHGAORA059575, GWHGAORA009921, GWHGAORA038374, GWHGAORA061429, GWHGAORA058130,
GWHGAORA056187, GWHGAORA021228, GWHGAORA048443, GWHGAORA038396, GWHGAORA011976, GWHGAORA054559, GWHGAORA060798, GWHGAORA043426, GWHGAORA031148, GWHGAORA051484, GWHGAORA060797, GWHGAORA031953, GWHGAORA050085, GWHGAORA002932, GWHGAORA019260, GWHGAORA028835, GWHGAORA055093, GWHGAORA037532, GWHGAORA048480, GWHGAORA042463, GWHGAORA045070, GWHGAORA042166, GWHGAORA018792, GWHGAORA011703, GWHGAORA056762,
GWHGAORA017499, GWHGAORA001796, GWHGAORA031242, GWHGAORA001283, GWHGAORA004131, GWHGAORA008386, GWHGAORA035246, GWHGAORA061422, GWHGAORA006666, GWHGAORA013654, GWHGAORA017375, GWHGAORA046952, GWHGAORA012744, GWHGAORA023265, GWHGAORA019627, GWHGAORA043330, GWHGAORA012544, GWHGAORA001284, GWHGAORA043434, GWHGAORA050759, GWHGAORA014691, GWHGAORA004404, GWHGAORA016570, GWHGAORA037746, GWHGAORA015128,
GWHGAORA022182, GWHGAORA033672, GWHGAORA013227, GWHGAORA047476, GWHGAORA034492, GWHGAORA016619, GWHGAORA017806, GWHGAORA002758, GWHGAORA008111, GWHGAORA036924, GWHGAORA058476, GWHGAORA029972, GWHGAORA061687, GWHGAORA052097, GWHGAORA022697, GWHGAORA058131, GWHGAORA058073, GWHGAORA056548, GWHGAORA016029, GWHGAORA019392, GWHGAORA044717, GWHGAORA051705, GWHGAORA013540, GWHGAORA064109, GWHGAORA015216,
GWHGAORA042292, GWHGAORA053579, GWHGAORA040985, GWHGAORA027642, GWHGAORA053678, GWHGAORA063275, GWHGAORA016523, GWHGAORA041347, GWHGAORA054479, GWHGAORA060453, GWHGAORA029798, GWHGAORA010118, GWHGAORA031836, GWHGAORA017084, GWHGAORA014599, GWHGAORA016160, GWHGAORA008301, GWHGAORA039046, GWHGAORA045192, GWHGAORA043329, GWHGAORA063844, GWHGAORA036237, GWHGAORA015303, GWHGAORA033487, GWHGAORA021258,
GWHGAORA033565, GWHGAORA041345, GWHGAORA045583, GWHGAORA031807, GWHGAORA026894, GWHGAORA008558, GWHGAORA019600, GWHGAORA028797, GWHGAORA013809, GWHGAORA027838, GWHGAORA056247, GWHGAORA043944, GWHGAORA057007, GWHGAORA057779, GWHGAORA030346, GWHGAORA024213, GWHGAORA002116, GWHGAORA046383, GWHGAORA008246, GWHGAORA030058, GWHGAORA031717, GWHGAORA005522, GWHGAORA043976, GWHGAORA061435, GWHGAORA017487,
GWHGAORA032665, GWHGAORA008321, GWHGAORA008817, GWHGAORA032121, GWHGAORA048262, GWHGAORA019268, GWHGAORA010459, GWHGAORA003465, GWHGAORA060926, GWHGAORA028526, GWHGAORA021544, GWHGAORA038594, GWHGAORA041453, GWHGAORA015638, GWHGAORA028980, GWHGAORA018012, GWHGAORA051601, GWHGAORA036410, GWHGAORA050345, GWHGAORA018132, GWHGAORA057357, GWHGAORA016195, GWHGAORA060498, GWHGAORA010057, GWHGAORA040455,
GWHGAORA029733, GWHGAORA047099, GWHGAORA030092, GWHGAORA010382, GWHGAORA046582, GWHGAORA012951, GWHGAORA064609, GWHGAORA052391, GWHGAORA047067, GWHGAORA043023, GWHGAORA021165, GWHGAORA010634, GWHGAORA010056, GWHGAORA000644, GWHGAORA023165, GWHGAORA021162, GWHGAORA056873, GWHGAORA052746, GWHGAORA047414, GWHGAORA022595, GWHGAORA001792, GWHGAORA018127, GWHGAORA031674, GWHGAORA035398, GWHGAORA042696,
GWHGAORA012393, GWHGAORA032595, GWHGAORA024995, GWHGAORA042404, GWHGAORA047477, GWHGAORA046123, GWHGAORA018079, GWHGAORA012892, GWHGAORA030885, GWHGAORA031234, GWHGAORA064225, GWHGAORA061537, GWHGAORA035452, GWHGAORA007096, GWHGAORA021358, GWHGAORA008424, GWHGAORA048511, GWHGAORA031664, GWHGAORA055582, GWHGAORA057628, GWHGAORA019574, GWHGAORA011391, GWHGAORA058072, GWHGAORA033678, GWHGAORA046317,
GWHGAORA008722, GWHGAORA017652, GWHGAORA042969, GWHGAORA032400, GWHGAORA000131, GWHGAORA046797, GWHGAORA052012, GWHGAORA064411, GWHGAORA016230, GWHGAORA000945, GWHGAORA043978, GWHGAORA031251, GWHGAORA064916, GWHGAORA000550, GWHGAORA006903, GWHGAORA029304, GWHGAORA043160, GWHGAORA033624, GWHGAORA059492, GWHGAORA017808, GWHGAORA047770, GWHGAORA052323, GWHGAORA057249, GWHGAORA056759, GWHGAORA035434,
GWHGAORA036925, GWHGAORA007542, GWHGAORA021420, GWHGAORA028660, GWHGAORA032375, GWHGAORA021461, GWHGAORA048524, GWHGAORA042748, GWHGAORA006623, GWHGAORA013841, GWHGAORA018910, GWHGAORA030700, GWHGAORA013107, GWHGAORA048805, GWHGAORA044074, GWHGAORA036238, GWHGAORA053142, GWHGAORA013724, GWHGAORA056668, GWHGAORA012565, GWHGAORA038759, GWHGAORA038380, GWHGAORA032477, GWHGAORA047915, GWHGAORA042414,
GWHGAORA056178, GWHGAORA007199, GWHGAORA064659, GWHGAORA061254, GWHGAORA010700, GWHGAORA063766, GWHGAORA063492, GWHGAORA064949, GWHGAORA039188, GWHGAORA010235, GWHGAORA056883, GWHGAORA018048, GWHGAORA001752, GWHGAORA044822, GWHGAORA045321, GWHGAORA033954, GWHGAORA015074, GWHGAORA007098, GWHGAORA021876, GWHGAORA014617, GWHGAORA001785, GWHGAORA047790, GWHGAORA049377, GWHGAORA013928, GWHGAORA007019,
GWHGAORA000076, GWHGAORA061098, GWHGAORA047162, GWHGAORA001834, GWHGAORA008465, GWHGAORA003643, GWHGAORA050876, GWHGAORA046027, GWHGAORA016895, GWHGAORA065476, GWHGAORA055474, GWHGAORA044485, GWHGAORA012580, GWHGAORA001779, GWHGAORA039898, GWHGAORA058312, GWHGAORA011596, GWHGAORA041097, GWHGAORA003637, GWHGAORA063429, GWHGAORA032430, GWHGAORA012986, GWHGAORA065468, GWHGAORA013123, GWHGAORA048806,
GWHGAORA012007, GWHGAORA033890, GWHGAORA064976, GWHGAORA059486, GWHGAORA003998, GWHGAORA038618, GWHGAORA019442, GWHGAORA036178, GWHGAORA012553, GWHGAORA040872, GWHGAORA065198, GWHGAORA034625, GWHGAORA011406, GWHGAORA044817, GWHGAORA065279, GWHGAORA038613, GWHGAORA011144, GWHGAORA051250, GWHGAORA021202, GWHGAORA042474, GWHGAORA001613, GWHGAORA046434, GWHGAORA013759, GWHGAORA036187, GWHGAORA038593,
GWHGAORA000121, GWHGAORA003544, GWHGAORA029483, GWHGAORA017260, GWHGAORA035384, GWHGAORA021981, GWHGAORA012560, GWHGAORA033833, GWHGAORA012562, GWHGAORA026844, GWHGAORA021542, GWHGAORA048821, GWHGAORA005315, GWHGAORA055149, GWHGAORA037769, GWHGAORA029441, GWHGAORA062369, GWHGAORA010207, GWHGAORA036583, GWHGAORA011528, GWHGAORA048856, GWHGAORA048263, GWHGAORA062408, GWHGAORA048640, GWHGAORA047966,
GWHGAORA015729, GWHGAORA008982, GWHGAORA064260, GWHGAORA010991, GWHGAORA044250, GWHGAORA014942, GWHGAORA029362, GWHGAORA018066, GWHGAORA012574, GWHGAORA059458, GWHGAORA047113, GWHGAORA036249, GWHGAORA010216, GWHGAORA009176, GWHGAORA004216, GWHGAORA000030, GWHGAORA002307, GWHGAORA057542, GWHGAORA010557, GWHGAORA048694, GWHGAORA006714, GWHGAORA056667, GWHGAORA001084, GWHGAORA000946, GWHGAORA023260,
GWHGAORA018638, GWHGAORA056765, GWHGAORA026669, GWHGAORA061495, GWHGAORA029802, GWHGAORA025687, GWHGAORA010656, GWHGAORA006801, GWHGAORA016869, GWHGAORA043116, GWHGAORA018883, GWHGAORA006921, GWHGAORA025326, GWHGAORA042480, GWHGAORA036169, GWHGAORA034218, GWHGAORA057345, GWHGAORA008628, GWHGAORA039838, GWHGAORA029171, GWHGAORA063842, GWHGAORA025743, GWHGAORA015680, GWHGAORA056359, GWHGAORA002591,
GWHGAORA012412, GWHGAORA055239, GWHGAORA014244, GWHGAORA042379, GWHGAORA049285, GWHGAORA038588, GWHGAORA054152, GWHGAORA050628, GWHGAORA033862, GWHGAORA033482, GWHGAORA000083, GWHGAORA041448, GWHGAORA056734, GWHGAORA036546, GWHGAORA022202, GWHGAORA036111, GWHGAORA034810, GWHGAORA064969, GWHGAORA058612, GWHGAORA036817, GWHGAORA005598, GWHGAORA025860, GWHGAORA041256, GWHGAORA019227, GWHGAORA033126,
GWHGAORA010448, GWHGAORA003579, GWHGAORA016028, GWHGAORA022901, GWHGAORA029318, GWHGAORA038619, GWHGAORA012766, GWHGAORA002818, GWHGAORA017904, GWHGAORA034226, GWHGAORA001789, GWHGAORA057693, GWHGAORA023481, GWHGAORA001036, GWHGAORA016870, GWHGAORA027255, GWHGAORA013078, GWHGAORA032252, GWHGAORA048048, GWHGAORA041732, GWHGAORA031956, GWHGAORA016578, GWHGAORA063525, GWHGAORA041125, GWHGAORA008954,
GWHGAORA029628, GWHGAORA050361, GWHGAORA055116, GWHGAORA058301, GWHGAORA021695, GWHGAORA022744, GWHGAORA040546, GWHGAORA007970, GWHGAORA016791, GWHGAORA024138, GWHGAORA008208, GWHGAORA035467, GWHGAORA028091, GWHGAORA005861, GWHGAORA007351, GWHGAORA033586, GWHGAORA048097, GWHGAORA020114, GWHGAORA052743, GWHGAORA016204, GWHGAORA033055, GWHGAORA053777, GWHGAORA050872, GWHGAORA031983, GWHGAORA054652,
GWHGAORA017640, GWHGAORA024771, GWHGAORA016169, GWHGAORA056864, GWHGAORA011414, GWHGAORA011977, GWHGAORA055213, GWHGAORA039776, GWHGAORA005031, GWHGAORA042104, GWHGAORA009728, GWHGAORA037031, GWHGAORA001535, GWHGAORA040058, GWHGAORA041072, GWHGAORA034755, GWHGAORA058920, GWHGAORA023468, GWHGAORA017976, GWHGAORA004105, GWHGAORA053505, GWHGAORA007001, GWHGAORA049509, GWHGAORA047163, GWHGAORA039191,
GWHGAORA015797, GWHGAORA010596, GWHGAORA046037, GWHGAORA030314, GWHGAORA062016, GWHGAORA013544, GWHGAORA047105, GWHGAORA044495, GWHGAORA033238, GWHGAORA049106, GWHGAORA060503, GWHGAORA042400, GWHGAORA022235, GWHGAORA041135, GWHGAORA038546, GWHGAORA044709, GWHGAORA029795, GWHGAORA052411, GWHGAORA053601, GWHGAORA039073, GWHGAORA007018, GWHGAORA011277, GWHGAORA029801, GWHGAORA054038, GWHGAORA016027,
GWHGAORA031957, GWHGAORA053141, GWHGAORA001090, GWHGAORA009217, GWHGAORA000229, GWHGAORA056171, GWHGAORA047159, GWHGAORA044521, GWHGAORA047682, GWHGAORA050311, GWHGAORA003628, GWHGAORA063845, GWHGAORA029480, GWHGAORA051377, GWHGAORA035535, GWHGAORA029702, GWHGAORA042296, GWHGAORA038390, GWHGAORA036637, GWHGAORA041842, GWHGAORA059060, GWHGAORA028160, GWHGAORA017066, GWHGAORA048767, GWHGAORA002208,
GWHGAORA009239, GWHGAORA028698, GWHGAORA014567, GWHGAORA041861, GWHGAORA035106, GWHGAORA042304, GWHGAORA051628, GWHGAORA010110, GWHGAORA015121, GWHGAORA033715, GWHGAORA043950, GWHGAORA028724, GWHGAORA038545, GWHGAORA001536, GWHGAORA050647, GWHGAORA038595, GWHGAORA023329, GWHGAORA007540, GWHGAORA038543, GWHGAORA036593, GWHGAORA000655, GWHGAORA003577, GWHGAORA016766, GWHGAORA029256, GWHGAORA042449,
GWHGAORA000653, GWHGAORA016868, GWHGAORA036950, GWHGAORA016659, GWHGAORA032395, GWHGAORA021340, GWHGAORA041752, GWHGAORA053111, GWHGAORA036150, GWHGAORA016676, GWHGAORA033215, GWHGAORA049024, GWHGAORA018011, GWHGAORA017649, GWHGAORA035975, GWHGAORA008392, GWHGAORA015773, GWHGAORA064926, GWHGAORA044380, GWHGAORA056362, GWHGAORA009693, GWHGAORA062336, GWHGAORA028483, GWHGAORA040854, GWHGAORA003446,
GWHGAORA047664, GWHGAORA001596, GWHGAORA038454, GWHGAORA014920, GWHGAORA038608, GWHGAORA038444, GWHGAORA041683, GWHGAORA044828, GWHGAORA038965, GWHGAORA030001, GWHGAORA037523, GWHGAORA045040, GWHGAORA013838, GWHGAORA029739, GWHGAORA054390, GWHGAORA040533, GWHGAORA004970, GWHGAORA010460, GWHGAORA002490, GWHGAORA044722, GWHGAORA052820, GWHGAORA005991, GWHGAORA050873, GWHGAORA007009, GWHGAORA006776,
GWHGAORA060480, GWHGAORA028544, GWHGAORA012577, GWHGAORA049118, GWHGAORA009692, GWHGAORA063763, GWHGAORA015217, GWHGAORA004767, GWHGAORA010294, GWHGAORA035850, GWHGAORA016170, GWHGAORA027501, GWHGAORA065116, GWHGAORA025461, GWHGAORA021203, GWHGAORA001091, GWHGAORA003477, GWHGAORA043766, GWHGAORA001203, GWHGAORA019692, GWHGAORA020130, GWHGAORA016219, GWHGAORA035117, GWHGAORA021881, GWHGAORA028904,
GWHGAORA051485, GWHGAORA059012, GWHGAORA025069, GWHGAORA056897, GWHGAORA009105, GWHGAORA034417, GWHGAORA064248, GWHGAORA042374, GWHGAORA018639, GWHGAORA001259, GWHGAORA053663, GWHGAORA021133, GWHGAORA029721, GWHGAORA060924, GWHGAORA048444, GWHGAORA025453, GWHGAORA059724, GWHGAORA009262, GWHGAORA008712, GWHGAORA031437, GWHGAORA006763, GWHGAORA020867, GWHGAORA021314, GWHGAORA042601, GWHGAORA013486,
GWHGAORA058796, GWHGAORA004288, GWHGAORA000646, GWHGAORA058919, GWHGAORA000576, GWHGAORA004115, GWHGAORA051425, GWHGAORA041657, GWHGAORA000669, GWHGAORA035026, GWHGAORA051065, GWHGAORA045067, GWHGAORA011047, GWHGAORA055215, GWHGAORA051182, GWHGAORA063453, GWHGAORA050494, GWHGAORA008423, GWHGAORA019018, GWHGAORA012004, GWHGAORA004350, GWHGAORA031733, GWHGAORA046471, GWHGAORA036567, GWHGAORA029637,
GWHGAORA063274, GWHGAORA007010, GWHGAORA048267, GWHGAORA037620, GWHGAORA017867, GWHGAORA012953, GWHGAORA052741, GWHGAORA058052, GWHGAORA060166, GWHGAORA024047, GWHGAORA031984, GWHGAORA015154, GWHGAORA030055, GWHGAORA038602, GWHGAORA045269, GWHGAORA003657, GWHGAORA007775, GWHGAORA033811, GWHGAORA064687, GWHGAORA044712, GWHGAORA039183, GWHGAORA000099, GWHGAORA037408, GWHGAORA000951, GWHGAORA021259,
GWHGAORA002573, GWHGAORA019408, GWHGAORA033889, GWHGAORA028534, GWHGAORA056670, GWHGAORA011931, GWHGAORA010279, GWHGAORA004263, GWHGAORA055031, GWHGAORA046656, GWHGAORA054569, GWHGAORA019319, GWHGAORA004385, GWHGAORA035790, GWHGAORA004245, GWHGAORA022842, GWHGAORA053303, GWHGAORA051613, GWHGAORA012504, GWHGAORA004444, GWHGAORA059951, GWHGAORA047175, GWHGAORA011994, GWHGAORA017365, GWHGAORA017845,
GWHGAORA029855, GWHGAORA021330, GWHGAORA012869, GWHGAORA000677, GWHGAORA004864, GWHGAORA013125, GWHGAORA020070, GWHGAORA051458, GWHGAORA021736, GWHGAORA015367, GWHGAORA005723, GWHGAORA000948, GWHGAORA025112, GWHGAORA032030, GWHGAORA008815, GWHGAORA048264, GWHGAORA002809, GWHGAORA033547, GWHGAORA029785, GWHGAORA008450, GWHGAORA065314, GWHGAORA037742, GWHGAORA001076, GWHGAORA009593, GWHGAORA008205,
GWHGAORA000949, GWHGAORA001260, GWHGAORA062986, GWHGAORA038542, GWHGAORA051987, GWHGAORA017340, GWHGAORA040453, GWHGAORA007008, GWHGAORA003647, GWHGAORA011806, GWHGAORA015076, GWHGAORA023651, GWHGAORA034217, GWHGAORA052412, GWHGAORA040282, GWHGAORA030816, GWHGAORA001078, GWHGAORA051859, GWHGAORA032318, GWHGAORA040660, GWHGAORA059712, GWHGAORA007002, GWHGAORA019688, GWHGAORA018123, GWHGAORA004237,
GWHGAORA053602, GWHGAORA044719, GWHGAORA021515, GWHGAORA002787, GWHGAORA059523, GWHGAORA044716, GWHGAORA046349, GWHGAORA024542, GWHGAORA021236, GWHGAORA063291, GWHGAORA057461, GWHGAORA016894, GWHGAORA053518, GWHGAORA049960, GWHGAORA051600, GWHGAORA002269, GWHGAORA003757, GWHGAORA004270, GWHGAORA017019, GWHGAORA025682, GWHGAORA044043, GWHGAORA023467, GWHGAORA040237, GWHGAORA013751, GWHGAORA064564,
GWHGAORA019691, GWHGAORA031592, GWHGAORA039087, GWHGAORA051639, GWHGAORA048763, GWHGAORA054733, GWHGAORA013377, GWHGAORA025096, GWHGAORA050692, GWHGAORA031960, GWHGAORA039827, GWHGAORA026776, GWHGAORA008252, GWHGAORA058266, GWHGAORA052454, GWHGAORA036205, GWHGAORA014506, GWHGAORA010330, GWHGAORA003816, GWHGAORA040494, GWHGAORA035541, GWHGAORA000619, GWHGAORA064975, GWHGAORA045069, GWHGAORA016658,
GWHGAORA018050, GWHGAORA009096, GWHGAORA003572, GWHGAORA019121, GWHGAORA048768, GWHGAORA031599, GWHGAORA012545, GWHGAORA008431, GWHGAORA047791, GWHGAORA009293, GWHGAORA013194, GWHGAORA032042, GWHGAORA008944, GWHGAORA000103, GWHGAORA033870, GWHGAORA003634, GWHGAORA032380, GWHGAORA048899, GWHGAORA047029, GWHGAORA022497, GWHGAORA051369, GWHGAORA064041, GWHGAORA011940, GWHGAORA012575, GWHGAORA062381,
GWHGAORA001554, GWHGAORA011569, GWHGAORA001758, GWHGAORA055179, GWHGAORA044713, GWHGAORA027833, GWHGAORA022142, GWHGAORA056641, GWHGAORA001759, GWHGAORA018267, GWHGAORA055954, GWHGAORA053992, GWHGAORA021229, GWHGAORA021811, GWHGAORA042533, GWHGAORA029015, GWHGAORA019469, GWHGAORA009043, GWHGAORA016206, GWHGAORA053323, GWHGAORA046029, GWHGAORA063151, GWHGAORA042462, GWHGAORA000750, GWHGAORA040503,
GWHGAORA035105, GWHGAORA035637, GWHGAORA036366, GWHGAORA033920, GWHGAORA060443, GWHGAORA007003, GWHGAORA035428, GWHGAORA029605, GWHGAORA017374, GWHGAORA020115, GWHGAORA008887, GWHGAORA001050, GWHGAORA031701, GWHGAORA029492, GWHGAORA048221, GWHGAORA016168, GWHGAORA009225, GWHGAORA024236, GWHGAORA000077, GWHGAORA058744, GWHGAORA058065, GWHGAORA038446, GWHGAORA052572, GWHGAORA009197, GWHGAORA030360,
GWHGAORA011221, GWHGAORA035536, GWHGAORA054003, GWHGAORA055626, GWHGAORA003798, GWHGAORA039162, GWHGAORA022767, GWHGAORA049512, GWHGAORA006902, GWHGAORA028592, GWHGAORA019690, GWHGAORA053889, GWHGAORA046437, GWHGAORA055184, GWHGAORA000237, GWHGAORA000578, GWHGAORA030097, GWHGAORA057974, GWHGAORA052589, GWHGAORA005952, GWHGAORA054433, GWHGAORA018865, GWHGAORA065117, GWHGAORA049896, GWHGAORA030317,
GWHGAORA035262, GWHGAORA001794, GWHGAORA022502, GWHGAORA003571, GWHGAORA041787, GWHGAORA011601, GWHGAORA023219, GWHGAORA037180, GWHGAORA051181, GWHGAORA047024, GWHGAORA016674, GWHGAORA045201, GWHGAORA003661, GWHGAORA053676, GWHGAORA016473, GWHGAORA044381, GWHGAORA053102, GWHGAORA051234, GWHGAORA035242, GWHGAORA033708, GWHGAORA013281, GWHGAORA053653, GWHGAORA053203, GWHGAORA010202, GWHGAORA000346,
GWHGAORA032255, GWHGAORA018265, GWHGAORA017310, GWHGAORA050304, GWHGAORA053901, GWHGAORA004233, GWHGAORA044720, GWHGAORA025464, GWHGAORA056568, GWHGAORA025470, GWHGAORA017049, GWHGAORA064980, GWHGAORA058626, GWHGAORA015225, GWHGAORA006601, GWHGAORA059461, GWHGAORA025946, GWHGAORA033953, GWHGAORA000556, GWHGAORA019184, GWHGAORA040502, GWHGAORA057460, GWHGAORA011507, GWHGAORA039836, GWHGAORA062122,
GWHGAORA040913, GWHGAORA047066, GWHGAORA000651, GWHGAORA045570, GWHGAORA016391, GWHGAORA000770, GWHGAORA012554, GWHGAORA064096, GWHGAORA033839, GWHGAORA031458, GWHGAORA000666, GWHGAORA027692, GWHGAORA011627, GWHGAORA001581, GWHGAORA019134, GWHGAORA032285, GWHGAORA000046, GWHGAORA029056, GWHGAORA003438, GWHGAORA038544, GWHGAORA034538, GWHGAORA002066, GWHGAORA002120, GWHGAORA058640, GWHGAORA031698,
GWHGAORA060699, GWHGAORA054129, GWHGAORA059578, GWHGAORA012868, GWHGAORA057036, GWHGAORA043009, GWHGAORA057362, GWHGAORA001787, GWHGAORA017327, GWHGAORA056728, GWHGAORA017062, GWHGAORA031691, GWHGAORA055387, GWHGAORA032523, GWHGAORA047775, GWHGAORA022038, GWHGAORA046448, GWHGAORA001426, GWHGAORA008387, GWHGAORA011689, GWHGAORA058806, GWHGAORA018748, GWHGAORA003629, GWHGAORA026423, GWHGAORA045669,
GWHGAORA001264, GWHGAORA019128, GWHGAORA051069, GWHGAORA035054, GWHGAORA009798, GWHGAORA012954, GWHGAORA036926, GWHGAORA018222, GWHGAORA053473, GWHGAORA062387, GWHGAORA012319, GWHGAORA057208, GWHGAORA008320, GWHGAORA017377, GWHGAORA047164, GWHGAORA000044, GWHGAORA032614, GWHGAORA020129, GWHGAORA001751, GWHGAORA024497, GWHGAORA024589, GWHGAORA065251, GWHGAORA007066, GWHGAORA007093, GWHGAORA064662,
GWHGAORA058344, GWHGAORA032875, GWHGAORA059584, GWHGAORA008113, GWHGAORA011413, GWHGAORA041136, GWHGAORA029666, GWHGAORA039104, GWHGAORA048925, GWHGAORA046608, GWHGAORA033675, GWHGAORA064594, GWHGAORA014987, GWHGAORA043974, GWHGAORA051597, GWHGAORA009387, GWHGAORA044411, GWHGAORA033433, GWHGAORA023703, GWHGAORA005798, GWHGAORA029106, GWHGAORA019221, GWHGAORA003648, GWHGAORA014223, GWHGAORA053662,
GWHGAORA041291, GWHGAORA044035, GWHGAORA060568, GWHGAORA015676, GWHGAORA008161, GWHGAORA047558, GWHGAORA051612, GWHGAORA060419, GWHGAORA048878, GWHGAORA039062, GWHGAORA038202, GWHGAORA014484, GWHGAORA031695, GWHGAORA004165, GWHGAORA009103, GWHGAORA064234, GWHGAORA011120, GWHGAORA031572, GWHGAORA050520, GWHGAORA048803, GWHGAORA048482, GWHGAORA017046, GWHGAORA010951, GWHGAORA048897, GWHGAORA016360,
GWHGAORA041124, GWHGAORA042405, GWHGAORA051311, GWHGAORA029971, GWHGAORA012572, GWHGAORA033891, GWHGAORA001604, GWHGAORA000569, GWHGAORA063841, GWHGAORA047190, GWHGAORA041198, GWHGAORA027793, GWHGAORA061873, GWHGAORA047166, GWHGAORA033892, GWHGAORA012429, GWHGAORA056877, GWHGAORA016463, GWHGAORA001093, GWHGAORA065094, GWHGAORA047025, GWHGAORA053520, GWHGAORA047663, GWHGAORA047798, GWHGAORA053326,
GWHGAORA064946, GWHGAORA064947, GWHGAORA000530, GWHGAORA017337, GWHGAORA046280, GWHGAORA058158, GWHGAORA040183, GWHGAORA034626, GWHGAORA052560, GWHGAORA007350, GWHGAORA024676, GWHGAORA013774, GWHGAORA035553, GWHGAORA031366, GWHGAORA019689, GWHGAORA016390, GWHGAORA041364, GWHGAORA052960, GWHGAORA004408, GWHGAORA033590, GWHGAORA009036, GWHGAORA006891, GWHGAORA061614, GWHGAORA039381, GWHGAORA038809,
GWHGAORA040335, GWHGAORA061077, GWHGAORA022198, GWHGAORA042518, GWHGAORA047161, GWHGAORA043977, GWHGAORA011405, GWHGAORA016291, GWHGAORA044715, GWHGAORA049469, GWHGAORA043707, GWHGAORA055444, GWHGAORA036612, GWHGAORA000084, GWHGAORA042295, GWHGAORA012506, GWHGAORA021460, GWHGAORA000243, GWHGAORA060034, GWHGAORA005523, GWHGAORA003578, GWHGAORA052169, GWHGAORA047665, GWHGAORA058157, GWHGAORA035386,
GWHGAORA007541, GWHGAORA026984, GWHGAORA013534, GWHGAORA028564, GWHGAORA063925, GWHGAORA010696, GWHGAORA036185, GWHGAORA030820, GWHGAORA039192, GWHGAORA032740, GWHGAORA009989, GWHGAORA053611, GWHGAORA044718, GWHGAORA023463, GWHGAORA042445, GWHGAORA010062, GWHGAORA044689, GWHGAORA028565, GWHGAORA032388, GWHGAORA042897, GWHGAORA048822, GWHGAORA055266, GWHGAORA055322, GWHGAORA029643, GWHGAORA033832,
GWHGAORA024547, GWHGAORA057018, GWHGAORA064721, GWHGAORA016540, GWHGAORA038440, GWHGAORA016162, GWHGAORA032636, GWHGAORA058981, GWHGAORA006769, GWHGAORA049237, GWHGAORA034229, GWHGAORA016063, GWHGAORA019679, GWHGAORA004247, GWHGAORA057817, GWHGAORA040334, GWHGAORA021128, GWHGAORA019147, GWHGAORA022190, GWHGAORA041292, GWHGAORA027465, GWHGAORA047276, GWHGAORA049105, GWHGAORA032673, GWHGAORA000982,
GWHGAORA014615, GWHGAORA036176, GWHGAORA041371, GWHGAORA058033, GWHGAORA007005, GWHGAORA009985, GWHGAORA050868, GWHGAORA009100, GWHGAORA048481, GWHGAORA041743, GWHGAORA009620, GWHGAORA046316, GWHGAORA031678, GWHGAORA018973, GWHGAORA045645, GWHGAORA014222, GWHGAORA001526, GWHGAORA010849, GWHGAORA017376, GWHGAORA033838, GWHGAORA001947, GWHGAORA021387, GWHGAORA052796, GWHGAORA042888, GWHGAORA033109,
GWHGAORA012952, GWHGAORA038517, GWHGAORA041041, GWHGAORA031676, GWHGAORA052269, GWHGAORA021969, GWHGAORA022197, GWHGAORA058639, GWHGAORA031837, GWHGAORA038144, GWHGAORA048927, GWHGAORA013930, GWHGAORA000344, GWHGAORA014618, GWHGAORA032253, GWHGAORA052747, GWHGAORA041384, GWHGAORA065309, GWHGAORA007016, GWHGAORA013489, GWHGAORA012890, GWHGAORA003658, GWHGAORA056166, GWHGAORA001750, GWHGAORA019441,
GWHGAORA002581, GWHGAORA024044, GWHGAORA059579, GWHGAORA040986, GWHGAORA065473, GWHGAORA053824, GWHGAORA058759, GWHGAORA033463, GWHGAORA012571, GWHGAORA039500, GWHGAORA007309, GWHGAORA059010, GWHGAORA022456, GWHGAORA015127, GWHGAORA027903, GWHGAORA037409, GWHGAORA035025, GWHGAORA033861, GWHGAORA029262, GWHGAORA055194, GWHGAORA033489, GWHGAORA057466, GWHGAORA006687, GWHGAORA001830, GWHGAORA017247,
GWHGAORA063863, GWHGAORA008419, GWHGAORA013485, GWHGAORA004875, GWHGAORA027789, GWHGAORA062368, GWHGAORA038698, GWHGAORA042080, GWHGAORA051986, GWHGAORA052418, GWHGAORA063170, GWHGAORA029797, GWHGAORA001735, GWHGAORA028433, GWHGAORA062808, GWHGAORA023472, GWHGAORA036174, GWHGAORA021212, GWHGAORA032421, GWHGAORA025419, GWHGAORA058213, GWHGAORA011121, GWHGAORA062221, GWHGAORA000144, GWHGAORA031249,
GWHGAORA017807, GWHGAORA008093, GWHGAORA046723, GWHGAORA046340, GWHGAORA062677, GWHGAORA026960, GWHGAORA032155, GWHGAORA042084, GWHGAORA000124, GWHGAORA007017, GWHGAORA006768, GWHGAORA048692, GWHGAORA047319, GWHGAORA054180, GWHGAORA043387, GWHGAORA016909, GWHGAORA060212, GWHGAORA005835, GWHGAORA064950, GWHGAORA047722, GWHGAORA011637, GWHGAORA032052, GWHGAORA027930, GWHGAORA048811, GWHGAORA012805

MapMan bin: Enzyme classification
Identifier: 50
Child terms with annotated genes: Enzyme classification > EC_1 oxidoreductases (1632); Enzyme classification > EC_2 transferases (2325); Enzyme classification > EC_3 hydrolases (642); Enzyme classification > EC_4 lyases (142); Enzyme classification > EC_5 isomerases (45); Enzyme classification > EC_6 ligases (17)
